FMN biosynthesis in Acinetobacter baumannii AB0057

Class: Cofactor biosynthesis. Proteins placed by automatic annotation (unreviewed entries).

Sub-pathway: FMN from riboflavin (ATP route)
Step 1 of 1: riboflavin kinase (EC 2.7.1.26); FAD synthase (EC 2.7.7.2). Genes: AB57_0062 (A0A7U3Y3V4)
  riboflavin + ATP = FMN + ADP + H(+) [RHEA:14357]
  FMN + ATP + H(+) = FAD + diphosphate [RHEA:17237]
